One subsystem of 1852364.3 (emmamglass/ProbioticsAndWomensHealth), a genome-scale metabolic model of Enterococcus timonensis: 5 reactions and 6 genes.
The model file names no subsystems; reactions are grouped by the subsystem or pathway that their identifiers have in BiGG, VMH, KEGG or MetaCyc, so a group may be only a fragment of its pathway.
Gene identifiers with a prefix, such as egv:EGCR1_08680, appear to be sequence matches in KEGG and can belong to other species.

- Catechol + O2 → 2-Hydroxymuconic semialdehyde + H+ in the cytosol. Catechol:oxygen 2,3-oxidoreductase(decyclizing) (EC 1.13.11.2), encoded by egv:EGCR1_08680.
- H2O + 2-Hydroxymuconic semialdehyde → Formate + H+ + Oxopent-4-enoate in the cytosol. 2-Hydroxymuconate-Semialdehyde Formylhydrolase (EC 3.7.1.9), encoded by rrz:CS378_10945.
- H2O + 3-Sulfocatechol + O2 → Sulfite + 2-Hydroxymuconate + 2 H+ in the cytosol. 2,3-dihydroxybenzenesulfonate 2,3-dioxygenase (EC 1.13.11.2), encoded by egv:EGCR1_08680.
- 4-Carboxymuconolactone + H+ → 3-oxoadipate-enol-lactone + CO2 in the cytosol. 4-Carboxymuconolactone carboxy-lyase (EC 4.1.1.44), encoded by arf:AR1Y2_2158 or lbr:LVIS_1969 or vbc:C5Q97_18630.
- 3-oxoadipate-enol-lactone + H2O ⇌ 3-Oxoadipate + H+ in the cytosol. 4-Carboxymethylbut-3-en-4-olide enol-lactonohydrolase (EC 3.1.1.24), encoded by gei:GEI7407_2801.

Genes: egv:EGCR1_08680, rrz:CS378_10945, arf:AR1Y2_2158, lbr:LVIS_1969, vbc:C5Q97_18630, gei:GEI7407_2801

Subsystem: Benzoate degradation